Coenzyme F420 biosynthesis in Nitrosopumilus piranensis

Class: Cofactor biosynthesis. Proteins placed by automatic annotation (unreviewed entries).

Member: 2-phospho-L-lactate guanylyltransferase (EC 2.7.7.68). Genes: cofC (NPIRD3C_1642, A0A0C5BX58)
  (2S)-2-phospholactate + GTP + H(+) = (2S)-lactyl-2-diphospho-5'-guanosine + diphosphate [RHEA:63424]
